# RNA biosynthesis > RNA polymerase II-dependent transcription > transcription initiation > SNAP snRNA transcription factor complex > component SNAPC3/SRD2

Organism: Oryza sativa Japonica Group
Source: MapMan bin assignment (MapMan store resource 541)

Genes assigned to this bin (1):
- LOC4324317 (snRNA-activating protein complex subunit)

Identifier: 15.3.3.7.2
Parent bin: RNA biosynthesis > RNA polymerase II-dependent transcription > transcription initiation > SNAP snRNA transcription factor complex
